L-lysine biosynthesis via DAP pathway in Saprolegnia parasitica CBS 223.65

Class: Amino-acid biosynthesis. Proteins placed by automatic annotation (unreviewed entries).

Sub-pathway: (S)-tetrahydrodipicolinate from L-aspartate
Step 1 of 4: aspartate kinase (EC 2.7.2.4). Genes: SPRG_09443 (A0A067C345)
  L-aspartate + ATP = 4-phospho-L-aspartate + ADP [RHEA:23776]
Step 2 of 4: aspartate-semialdehyde dehydrogenase (EC 1.2.1.11). Genes: SPRG_08341 (A0A067CAT4)
  L-aspartate 4-semialdehyde + phosphate + NADP(+) = 4-phospho-L-aspartate + NADPH + H(+) [RHEA:24284]
Step 3 of 4: 4-hydroxy-tetrahydrodipicolinate synthase (EC 4.3.3.7). Genes: SPRG_09748 (A0A067C3A8)
  L-aspartate 4-semialdehyde + pyruvate = (2S,4S)-4-hydroxy-2,3,4,5-tetrahydrodipicolinate + H2O + H(+) [RHEA:34171]
